Beta-alanine betaine biosynthesis

Organism: Nelumbo nucifera
Source: Plant Reactome R-NNU-1119528; GO: amino-acid betaine biosynthetic process (GO:0006578)

Inferred computationally, by protein orthology, from the curated rice pathway; names of forms and residue numbers follow that pathway's proteins.

Parent pathway: Amino acid biosynthesis

Steps in order:

1. Beta-alanine methylation
Inputs: AdoMet + b-Ala
Outputs: N-methyl-beta-alanine + AdoHcy
Location: cytosol
Enzyme or catalyst: NNU_16993-RA, amine N-methyltransferase activity (EC 2.1.1.49)
Where:
  AdoMet = S-adenosyl-L-methionine zwitterion
  b-Ala = beta-alanine zwitterion
  AdoHcy = S-adenosyl-L-homocysteine zwitterion
Follows, from another pathway: Conversion of 3-aminopropionaldehyde to beta-alanine (in Beta-alanine biosynthesis I)
Followed by: step 2

2. N-methyl-beta-alanine methylation
Inputs: N-methyl-beta-alanine + AdoMet
Outputs: N,N-dimethyl-beta-alanine + AdoHcy
Location: cytosol
Followed by: step 3

3. beta-alanine-betaine biosynthesis
Inputs: N,N-dimethyl-beta-alanine + AdoMet
Outputs: beta-alanine betaine + AdoHcy
Location: cytosol

Participating genes (1): NNU_16993-RA